ecModel_batch_curated (Yeast-Species-GEMs, ec_Tetrapisispora_phaffii_GEM): Reactions with no subsystem (part 11 of 19)
Organism: Tetrapisispora phaffii
3457 reactions and 612 genes.

- 3-hexaprenyl-4,5-dihydroxybenzoic acid [mitochondrion] → 3-hexaprenyl-4,5-dihydroxybenzoic acid [cytoplasm]. 3-hexaprenyl-4,5-dihydroxybenzoate transport (reversible), no gene assigned.
- 26.6461 prot_pool → prot_G8BTN4 in the cytoplasm. draw_prot_G8BTN4, encoded by G8BTN4_TETPH.
- 28.3478 prot_pool → prot_G8BTR7 in the cytoplasm. draw_prot_G8BTR7, encoded by G8BTR7_TETPH.
- 39.8771 prot_pool → prot_G8BTS6 in the cytoplasm. draw_prot_G8BTS6, encoded by G8BTS6_TETPH.
- 76.5975 prot_pool → prot_G8BTS8 in the cytoplasm. draw_prot_G8BTS8, encoded by G8BTS8_TETPH.
- 32.9218 prot_pool → prot_G8BTT3 in the cytoplasm. draw_prot_G8BTT3, encoded by G8BTT3_TETPH.
- 27.4338 prot_pool → prot_G8BTV2 in the cytoplasm. draw_prot_G8BTV2, encoded by G8BTV2_TETPH.
- 33.2087 prot_pool → prot_G8BTV4 in the cytoplasm. draw_prot_G8BTV4, encoded by G8BTV4_TETPH.
- 49.0499 prot_pool → prot_G8BTW7 in the cytoplasm. draw_prot_G8BTW7, encoded by G8BTW7_TETPH.
- 70.26 prot_pool → prot_G8BU05 in the cytoplasm. draw_prot_G8BU05, encoded by G8BU05_TETPH.
- 35.6374 prot_pool → prot_G8BU17 in the cytoplasm. draw_prot_G8BU17, encoded by G8BU17_TETPH.
- 8.1419 prot_pool → prot_G8BU26 in the cytoplasm. draw_prot_G8BU26, encoded by G8BU26_TETPH.
- 40.0319 prot_pool → prot_G8BU37 in the cytoplasm. draw_prot_G8BU37, encoded by G8BU37_TETPH.
- 90.5716 prot_pool → prot_G8BU80 in the cytoplasm. draw_prot_G8BU80, encoded by G8BU80_TETPH.
- 60.5982 prot_pool → prot_G8BU88 in the cytoplasm. draw_prot_G8BU88, encoded by G8BU88_TETPH.
- 4.9781e-06 prot_G8BU88 + pmet_r_4235 → ADP + D-glucose 6-phosphate in the cytoplasm. ATP:D-glucose 6-phosphotransferase (No1), encoded by G8BU88_TETPH.
- 30.3804 prot_pool → prot_G8BU93 in the cytoplasm. draw_prot_G8BU93, encoded by G8BU93_TETPH.
- 51.2092 prot_pool → prot_G8BUA3 in the cytoplasm. draw_prot_G8BUA3, encoded by G8BUA3_TETPH.
- 53.9479 prot_pool → prot_G8BUC3 in the cytoplasm. draw_prot_G8BUC3, encoded by G8BUC3_TETPH.
- 126.103 prot_pool → prot_G8BUD0 in the cytoplasm. draw_prot_G8BUD0, encoded by G8BUD0_TETPH.
- 133.804 prot_pool → prot_G8BUD7 in the cytoplasm. draw_prot_G8BUD7, encoded by G8BUD7_TETPH.
- 71.6141 prot_pool → prot_G8BUE1 in the cytoplasm. draw_prot_G8BUE1, encoded by G8BUE1_TETPH.
- 72.1107 prot_pool → prot_G8BUF4 in the cytoplasm. draw_prot_G8BUF4, encoded by G8BUF4_TETPH.
- 43.8455 prot_pool → prot_G8BUG6 in the cytoplasm. draw_prot_G8BUG6, encoded by G8BUG6_TETPH.
- 33.9939 prot_pool → prot_G8BUI3 in the cytoplasm. draw_prot_G8BUI3, encoded by G8BUI3_TETPH.
- 24.832 prot_pool → prot_G8BUJ0 in the cytoplasm. draw_prot_G8BUJ0, encoded by G8BUJ0_TETPH.
- 40.3114 prot_pool → prot_G8BUJ2 in the cytoplasm. draw_prot_G8BUJ2, encoded by G8BUJ2_TETPH.
- 30.3578 prot_pool → prot_G8BUJ3 in the cytoplasm. draw_prot_G8BUJ3, encoded by G8BUJ3_TETPH.
- 63.0896 prot_pool → prot_G8BUK8 in the cytoplasm. draw_prot_G8BUK8, encoded by G8BUK8_TETPH.
- 26.3226 prot_pool → prot_G8BUM7 in the cytoplasm. draw_prot_G8BUM7, encoded by G8BUM7_TETPH.
- 12.0526 prot_pool → prot_G8BUM8 in the cytoplasm. draw_prot_G8BUM8, encoded by G8BUM8_TETPH.
- 49.8768 prot_pool → prot_G8BUN6 in the cytoplasm. draw_prot_G8BUN6, encoded by G8BUN6_TETPH.
- 26.5521 prot_pool → prot_G8BUQ4 in the cytoplasm. draw_prot_G8BUQ4, encoded by G8BUQ4_TETPH.
- 30.5293 prot_pool → prot_G8BUS6 in the cytoplasm. draw_prot_G8BUS6, encoded by G8BUS6_TETPH.
- 97.4779 prot_pool → prot_G8BUV1 in the cytoplasm. draw_prot_G8BUV1, encoded by G8BUV1_TETPH.
- 124.652 prot_pool → prot_G8BUY4 in the cytoplasm. draw_prot_G8BUY4, encoded by G8BUY4_TETPH.
- H2O [vacuole] + Ca(2+) [cytoplasm] + ATP [vacuole] + 7.8468e-07 prot_G8BUY4 [cytoplasm] → H+ [vacuole] + phosphate [vacuole] + Ca(2+) [vacuole] + ADP [vacuole]. Calcium-transporting ATPase 2 (EC 3.6.3.8) (Vacuolar Ca(2+)-ATPase) (No1), encoded by G8BUY4_TETPH.
- 49.6259 prot_pool → prot_G8BUZ2 in the cytoplasm. draw_prot_G8BUZ2, encoded by G8BUZ2_TETPH.
- 215.315 prot_pool → prot_G8BV07 in the cytoplasm. draw_prot_G8BV07, encoded by G8BV07_TETPH.
- 115.847 prot_pool → prot_G8BV36 in the cytoplasm. draw_prot_G8BV36, encoded by G8BV36_TETPH.
- 50.4244 prot_pool → prot_G8BV44 in the cytoplasm. draw_prot_G8BV44, encoded by G8BV44_TETPH.
- 63.6504 prot_pool → prot_G8BV86 in the cytoplasm. draw_prot_G8BV86, encoded by G8BV86_TETPH.
- 40.4656 prot_pool → prot_G8BVD2 in the cytoplasm. draw_prot_G8BVD2, encoded by G8BVD2_TETPH.
- 99.7135 prot_pool → prot_G8BVF0 in the cytoplasm. draw_prot_G8BVF0, encoded by G8BVF0_TETPH.
- 50.9088 prot_pool → prot_G8BVG6 in the cytoplasm. draw_prot_G8BVG6, encoded by G8BVG6_TETPH.
- 45.5694 prot_pool → prot_G8BVH8 in the cytoplasm. draw_prot_G8BVH8, encoded by G8BVH8_TETPH.
- 26.4236 prot_pool → prot_G8BVN9 in the cytoplasm. draw_prot_G8BVN9, encoded by G8BVN9_TETPH.
- 55.0704 prot_pool → prot_G8BVS0 in the cytoplasm. draw_prot_G8BVS0, encoded by G8BVS0_TETPH.
- 38.9027 prot_pool → prot_G8BVU8 in the cytoplasm. draw_prot_G8BVU8, encoded by G8BVU8_TETPH.
- 40.1982 prot_pool → prot_G8BVW8 in the cytoplasm. draw_prot_G8BVW8, encoded by G8BVW8_TETPH.
- 48.288 prot_pool → prot_G8BVZ7 in the cytoplasm. draw_prot_G8BVZ7, encoded by G8BVZ7_TETPH.
- 45.6514 prot_pool → prot_G8BW38 in the cytoplasm. draw_prot_G8BW38, encoded by G8BW38_TETPH.
- 20.745 prot_pool → prot_G8BW39 in the cytoplasm. draw_prot_G8BW39, encoded by G8BW39_TETPH.
- 75.1155 prot_pool → prot_G8BW51 in the cytoplasm. draw_prot_G8BW51, encoded by G8BW51_TETPH.
- 35.307 prot_pool → prot_G8BW58 in the cytoplasm. draw_prot_G8BW58, encoded by G8BW58_TETPH.
- 33.742 prot_pool → prot_G8BW61 in the cytoplasm. draw_prot_G8BW61, encoded by G8BW61_TETPH.
- 50.808 prot_pool → prot_G8BW78 in the cytoplasm. draw_prot_G8BW78, encoded by G8BW78_TETPH.
- 40.5421 prot_pool → prot_G8BW83 in the cytoplasm. draw_prot_G8BW83, encoded by G8BW83_TETPH.
- 32.657 prot_pool → prot_G8BWC4 in the cytoplasm. draw_prot_G8BWC4, encoded by G8BWC4_TETPH.
- 44.4258 prot_pool → prot_G8BWD0 in the cytoplasm. draw_prot_G8BWD0, encoded by G8BWD0_TETPH.
- 53.5663 prot_pool → prot_G8BWD5 in the cytoplasm. draw_prot_G8BWD5, encoded by G8BWD5_TETPH.
- 114.705 prot_pool → prot_G8BWF0 in the cytoplasm. draw_prot_G8BWF0, encoded by G8BWF0_TETPH.
- 20.4128 prot_pool → prot_G8BWF8 in the cytoplasm. draw_prot_G8BWF8, encoded by G8BWF8_TETPH.
- pmet_r_0043 + 1.3643e-05 prot_G8BWF8 → 3-hexaprenyl-4,5-dihydroxybenzoic acid in the cytoplasm. 3-hexaprenyl-4,5-dihydroxybenzoate hydroxylase (No1), encoded by G8BWF8_TETPH.
- 103.695 prot_pool → prot_G8BWG9 in the cytoplasm. draw_prot_G8BWG9, encoded by G8BWG9_TETPH.
- 15.0373 prot_pool → prot_G8BWI9 in the cytoplasm. draw_prot_G8BWI9, encoded by G8BWI9_TETPH.
- 20.7088 prot_pool → prot_G8BWK2 in the cytoplasm. draw_prot_G8BWK2, encoded by G8BWK2_TETPH.
- 55.2817 prot_pool → prot_G8BWL7 in the cytoplasm. draw_prot_G8BWL7, encoded by G8BWL7_TETPH.
- 154.764 prot_pool → prot_G8BWM4 in the cytoplasm. draw_prot_G8BWM4, encoded by G8BWM4_TETPH.
- 107.312 prot_pool → prot_G8BWM7 in the cytoplasm. draw_prot_G8BWM7, encoded by G8BWM7_TETPH.
- 54.5829 prot_pool → prot_G8BWN6 in the cytoplasm. draw_prot_G8BWN6, encoded by G8BWN6_TETPH.
- 62.8055 prot_pool → prot_G8BWP7 in the cytoplasm. draw_prot_G8BWP7, encoded by G8BWP7_TETPH.
- 57.1363 prot_pool → prot_G8BWX5 in the cytoplasm. draw_prot_G8BWX5, encoded by G8BWX5_TETPH.
- 98.4731 prot_pool → prot_G8BWX7 in the cytoplasm. draw_prot_G8BWX7, encoded by G8BWX7_TETPH.
- 43.3121 prot_pool → prot_G8BWY6 in the cytoplasm. draw_prot_G8BWY6, encoded by G8BWY6_TETPH.
- 11.5872 prot_pool → prot_G8BWZ8 in the cytoplasm. draw_prot_G8BWZ8, encoded by G8BWZ8_TETPH.
- 31.8029 prot_pool → prot_G8BX36 in the cytoplasm. draw_prot_G8BX36, encoded by G8BX36_TETPH.
- 108.23 prot_pool → prot_G8BX42 in the cytoplasm. draw_prot_G8BX42, encoded by G8BX42_TETPH.
- 34.3645 prot_pool → prot_G8BX68 in the cytoplasm. draw_prot_G8BX68, encoded by G8BX68_TETPH.
- 207.617 prot_pool → prot_G8BX87 in the cytoplasm. draw_prot_G8BX87, encoded by G8BX87_TETPH.
- 35.7765 prot_pool → prot_G8BX94 in the cytoplasm. draw_prot_G8BX94, encoded by G8BX94_TETPH.
- 126.54 prot_pool → prot_G8BXC7 in the cytoplasm. draw_prot_G8BXC7, encoded by G8BXC7_TETPH.
- 186.289 prot_pool → prot_G8BXF7 in the cytoplasm. draw_prot_G8BXF7, encoded by G8BXF7_TETPH.
- 56.5077 prot_pool → prot_G8BXH3 in the cytoplasm. draw_prot_G8BXH3, encoded by G8BXH3_TETPH.
- 67.1962 prot_pool → prot_G8BXJ2 in the cytoplasm. draw_prot_G8BXJ2, encoded by G8BXJ2_TETPH.
- 108.509 prot_pool → prot_G8BXM5 in the cytoplasm. draw_prot_G8BXM5, encoded by G8BXM5_TETPH.
- 118.526 prot_pool → prot_G8BXM6 in the cytoplasm. draw_prot_G8BXM6, encoded by G8BXM6_TETPH.
- 35.436 prot_pool → prot_G8BXN5 in the cytoplasm. draw_prot_G8BXN5, encoded by G8BXN5_TETPH.
- 50.9215 prot_pool → prot_G8BXN9 in the cytoplasm. draw_prot_G8BXN9, encoded by G8BXN9_TETPH.
- 33.4568 prot_pool → prot_G8BXR3 in the cytoplasm. draw_prot_G8BXR3, encoded by G8BXR3_TETPH.
- 18.8783 prot_pool → prot_G8BXR8 in the cytoplasm. draw_prot_G8BXR8, encoded by G8BXR8_TETPH.
- 33.24 prot_pool → prot_G8BXZ5 in the cytoplasm. draw_prot_G8BXZ5, encoded by G8BXZ5_TETPH.
- 16.0825 prot_pool → prot_G8BY07 in the cytoplasm. draw_prot_G8BY07, encoded by G8BY07_TETPH.
- 2 H+ + 2 superoxide + 2.7778e-09 prot_G8BY07 → hydrogen peroxide + oxygen in the cytoplasm. superoxide:superoxide oxidoreductase (No1), encoded by G8BY07_TETPH.
- hydrogen peroxide + oxygen + 2.7778e-09 prot_G8BY07 → 2 H+ + 2 superoxide in the cytoplasm. superoxide:superoxide oxidoreductase (reversible) (No1), encoded by G8BY07_TETPH.
- 51.4042 prot_pool → prot_G8BY11 in the cytoplasm. draw_prot_G8BY11, encoded by G8BY11_TETPH.
- 30.4183 prot_pool → prot_G8BY27 in the cytoplasm. draw_prot_G8BY27, encoded by G8BY27_TETPH.
- 53.9933 prot_pool → prot_G8BY28 in the cytoplasm. draw_prot_G8BY28, encoded by G8BY28_TETPH.
- 29.8935 prot_pool → prot_G8BY51 in the cytoplasm. draw_prot_G8BY51, encoded by G8BY51_TETPH.
- 50.7703 prot_pool → prot_G8BY63 in the cytoplasm. draw_prot_G8BY63, encoded by G8BY63_TETPH.
- 160.295 prot_pool → prot_G8BY80 in the cytoplasm. draw_prot_G8BY80, encoded by G8BY80_TETPH.
- 101.748 prot_pool → prot_G8BYA3 in the cytoplasm. draw_prot_G8BYA3, encoded by G8BYA3_TETPH.
- 6.9018 prot_pool → prot_G8BYA5 in the cytoplasm. draw_prot_G8BYA5, encoded by G8BYA5_TETPH.
- 64.7778 prot_pool → prot_G8BYB6 in the cytoplasm. draw_prot_G8BYB6, encoded by G8BYB6_TETPH.
- 71.4371 prot_pool → prot_G8BYD1 in the cytoplasm. draw_prot_G8BYD1, encoded by G8BYD1_TETPH.
- 20.0505 prot_pool → prot_G8BYE2 in the cytoplasm. draw_prot_G8BYE2, encoded by G8BYE2_TETPH.
- 36.4587 prot_pool → prot_G8BYE7 in the cytoplasm. draw_prot_G8BYE7, encoded by G8BYE7_TETPH.
- 44.9383 prot_pool → prot_G8BYE9 in the cytoplasm. draw_prot_G8BYE9, encoded by G8BYE9_TETPH.
- 50.9726 prot_pool → prot_G8BYI5 in the cytoplasm. draw_prot_G8BYI5, encoded by G8BYI5_TETPH.
- 46.9174 prot_pool → prot_G8BYI8 in the cytoplasm. draw_prot_G8BYI8, encoded by G8BYI8_TETPH.
- (S)-dihydroorotate [cytoplasm] + ubiquinone-6 [mitochondrion] + 3.23e-06 prot_G8BYI8 [cytoplasm] → orotate [cytoplasm] + ubiquinol-6 [mitochondrion]. (S)-dihydroorotate:quinone oxidoreductase (No1), encoded by G8BYI8_TETPH.
- orotate [cytoplasm] + ubiquinol-6 [mitochondrion] + 0.00012626 prot_G8BYI8 [cytoplasm] → (S)-dihydroorotate [cytoplasm] + ubiquinone-6 [mitochondrion]. (S)-dihydroorotate:quinone oxidoreductase (reversible) (No1), encoded by G8BYI8_TETPH.
- 67.0032 prot_pool → prot_G8BYJ8 in the cytoplasm. draw_prot_G8BYJ8, encoded by G8BYJ8_TETPH.
- 67.3055 prot_pool → prot_G8BYL8 in the cytoplasm. draw_prot_G8BYL8, encoded by G8BYL8_TETPH.
- 130.714 prot_pool → prot_G8BYQ8 in the cytoplasm. draw_prot_G8BYQ8, encoded by G8BYQ8_TETPH.
- 73.7417 prot_pool → prot_G8BYR2 in the cytoplasm. draw_prot_G8BYR2, encoded by G8BYR2_TETPH.
- 61.7451 prot_pool → prot_G8BYT8 in the cytoplasm. draw_prot_G8BYT8, encoded by G8BYT8_TETPH.
- 11.5464 prot_pool → prot_G8BYZ3 in the cytoplasm. draw_prot_G8BYZ3, encoded by G8BYZ3_TETPH.
- 63.6166 prot_pool → prot_G8BYZ5 in the cytoplasm. draw_prot_G8BYZ5, encoded by G8BYZ5_TETPH.
- 36.5452 prot_pool → prot_G8BZ09 in the cytoplasm. draw_prot_G8BZ09, encoded by G8BZ09_TETPH.
- 34.7113 prot_pool → prot_G8BZ26 in the cytoplasm. draw_prot_G8BZ26, encoded by G8BZ26_TETPH.
- 79.9929 prot_pool → prot_G8BZ41 in the cytoplasm. draw_prot_G8BZ41, encoded by G8BZ41_TETPH.
- 1.8057e-09 prot_G8BZ41 + pmet_r_4403 → diphosphate + phosphate in the cytoplasm. Triphosphate phosphohydrolase (No2), encoded by G8BZ41_TETPH.
- 58.7487 prot_pool → prot_G8BZ65 in the cytoplasm. draw_prot_G8BZ65, encoded by G8BZ65_TETPH.
- 46.7299 prot_pool → prot_G8BZ71 in the cytoplasm. draw_prot_G8BZ71, encoded by G8BZ71_TETPH.
- 61.7171 prot_pool → prot_G8BZ85 in the cytoplasm. draw_prot_G8BZ85, encoded by G8BZ85_TETPH.
- 98.2282 prot_pool → prot_G8BZ90 in the cytoplasm. draw_prot_G8BZ90, encoded by G8BZ90_TETPH.
- 126.748 prot_pool → prot_G8BZA1 in the cytoplasm. draw_prot_G8BZA1, encoded by G8BZA1_TETPH.
- 12.1576 prot_pool → prot_G8BZB1 in the cytoplasm. draw_prot_G8BZB1, encoded by G8BZB1_TETPH.
- 30.4961 prot_pool → prot_G8BZB5 in the cytoplasm. draw_prot_G8BZB5, encoded by G8BZB5_TETPH.
- 44.4082 prot_pool → prot_G8BZC4 in the cytoplasm. draw_prot_G8BZC4, encoded by G8BZC4_TETPH.
- 216.175 prot_pool → prot_G8BZD3 in the cytoplasm. draw_prot_G8BZD3, encoded by G8BZD3_TETPH.
- 87.3687 prot_pool → prot_G8BZG6 in the cytoplasm. draw_prot_G8BZG6, encoded by G8BZG6_TETPH.
- 76.4246 prot_pool → prot_G8BZH6 in the cytoplasm. draw_prot_G8BZH6, encoded by G8BZH6_TETPH.
- 54.7088 prot_pool → prot_G8BZI8 in the cytoplasm. draw_prot_G8BZI8, encoded by G8BZI8_TETPH.
- 98.444 prot_pool → prot_G8BZJ2 in the cytoplasm. draw_prot_G8BZJ2, encoded by G8BZJ2_TETPH.
- 85.8878 prot_pool → prot_G8BZK2 in the cytoplasm. draw_prot_G8BZK2, encoded by G8BZK2_TETPH.
- 38.2671 prot_pool → prot_G8BZP6 in the cytoplasm. draw_prot_G8BZP6, encoded by G8BZP6_TETPH.
- 65.1263 prot_pool → prot_G8BZR0 in the cytoplasm. draw_prot_G8BZR0, encoded by G8BZR0_TETPH.
- 47.8151 prot_pool → prot_G8BZV3 in the cytoplasm. draw_prot_G8BZV3, encoded by G8BZV3_TETPH.
- 44.2369 prot_pool → prot_G8BZX2 in the cytoplasm. draw_prot_G8BZX2, encoded by G8BZX2_TETPH.
- 52.6358 prot_pool → prot_G8BZY2 in the cytoplasm. draw_prot_G8BZY2, encoded by G8BZY2_TETPH.
- 24.0574 prot_pool → prot_G8BZZ1 in the cytoplasm. draw_prot_G8BZZ1, encoded by G8BZZ1_TETPH.
- 62.5588 prot_pool → prot_G8BZZ3 in the cytoplasm. draw_prot_G8BZZ3, encoded by G8BZZ3_TETPH.
- 75.2278 prot_pool → prot_G8BZZ4 in the cytoplasm. draw_prot_G8BZZ4, encoded by G8BZZ4_TETPH.
- 21.225 prot_pool → prot_G8C004 in the cytoplasm. draw_prot_G8C004, encoded by G8C004_TETPH.
- ATP + D-gluconate + 2.924e-05 prot_G8C004 → 6-phospho-D-gluconate + ADP + H+ in the cytoplasm. ATP:D-Gluconate 6-phosphotransferase (No1), encoded by G8C004_TETPH.
- 6-phospho-D-gluconate + ADP + H+ → ATP + D-gluconate in the cytoplasm. ATP:D-Gluconate 6-phosphotransferase (EC 2.7.1.12), no gene assigned. NOTES: metabolites observed in metabolomics data (PR #156)
- H+ [cytoplasm] + D-gluconate [cytoplasm] → H+ [extracellular] + D-gluconate [extracellular]. D-gluconate transport via proton symport, reversible, no gene assigned. NOTES: added after Gapfilling;
- H+ [extracellular] + D-gluconate [extracellular] → H+ [cytoplasm] + D-gluconate [cytoplasm]. D-gluconate transport via proton symport, reversible (reversible), no gene assigned. NOTES: added after Gapfilling;
- 6-phospho-D-gluconate → phosphate + D-gluconate in the cytoplasm. 6-phosphogluconate phosphatase (EC 3.1.3.-, 3.1.3.2, 3.1.3.29), no gene assigned. NOTES: metabolites observed in metabolomics data (PR #156)
- 6-phospho-D-gluconate [cytoplasm] + H+ [cytoplasm] → H+ [extracellular] + 6-phospho-D-gluconate [extracellular]. 6-Phospho-D-gluconate transport in/out via proton symport (reversible), no gene assigned. NOTES: added after the Biolog update (PR #149); seed:rxn05482;6-phospho-D-gluconate_P Source
- H+ [extracellular] + 6-phospho-D-gluconate [extracellular] → 6-phospho-D-gluconate [cytoplasm] + H+ [cytoplasm]. 6-Phospho-D-gluconate transport in/out via proton symport, no gene assigned. NOTES: added after the Biolog update (PR #149); seed:rxn05482;6-phospho-D-gluconate_P Source
- 62.6468 prot_pool → prot_G8C015 in the cytoplasm. draw_prot_G8C015, encoded by G8C015_TETPH.
- 16.6188 prot_pool → prot_G8C029 in the cytoplasm. draw_prot_G8C029, encoded by G8C029_TETPH.
- 42.8894 prot_pool → prot_G8C035 in the cytoplasm. draw_prot_G8C035, encoded by G8C035_TETPH.
- 60.6027 prot_pool → prot_G8C046 in the cytoplasm. draw_prot_G8C046, encoded by G8C046_TETPH.
- 26.1518 prot_pool → prot_G8C048 in the cytoplasm. draw_prot_G8C048, encoded by G8C048_TETPH.
- 47.8221 prot_pool → prot_G8C065 in the cytoplasm. draw_prot_G8C065, encoded by G8C065_TETPH.
- 36.2521 prot_pool → prot_G8C073 in the cytoplasm. draw_prot_G8C073, encoded by G8C073_TETPH.
- 66.9502 prot_pool → prot_G8C0A8 in the cytoplasm. draw_prot_G8C0A8, encoded by G8C0A8_TETPH.
- 62.0448 prot_pool → prot_G8C0A9 in the cytoplasm. draw_prot_G8C0A9, encoded by G8C0A9_TETPH.
- 119.429 prot_pool → prot_G8C0C2 in the cytoplasm. draw_prot_G8C0C2, encoded by G8C0C2_TETPH.
- 76.8335 prot_pool → prot_G8C0C6 in the cytoplasm. draw_prot_G8C0C6, encoded by G8C0C6_TETPH.
- 36.8558 prot_pool → prot_G8C0D3 in the cytoplasm. draw_prot_G8C0D3, encoded by G8C0D3_TETPH.
- 7.3995 prot_pool → prot_G8C0D8 in the cytoplasm. draw_prot_G8C0D8, encoded by G8C0D8_TETPH.
- 33.6922 prot_pool → prot_G8C0E5 in the cytoplasm. draw_prot_G8C0E5, encoded by G8C0E5_TETPH.
- 44.0029 prot_pool → prot_G8C0E8 in the cytoplasm. draw_prot_G8C0E8, encoded by G8C0E8_TETPH.
- 26.2798 prot_pool → prot_G8C0E9 in the cytoplasm. draw_prot_G8C0E9, encoded by G8C0E9_TETPH.
- 41.0084 prot_pool → prot_G8C0G7 in the cytoplasm. draw_prot_G8C0G7, encoded by G8C0G7_TETPH.
- 58.2616 prot_pool → prot_G8C0H0 in the cytoplasm. draw_prot_G8C0H0, encoded by G8C0H0_TETPH.
- H2O [mitochondrion] + 3-hydroxy-2-methylpropanoyl-CoA [mitochondrion] + 1.0443e-06 prot_G8C0H0 [cytoplasm] → CoA [mitochondrion] + H+ [mitochondrion] + 3-hydroxy-2-methylpropanoate [mitochondrion]. 3-Hydroxy-2-methylpropanoyl-CoA hydrolase (No1), encoded by G8C0H0_TETPH.
- CoA [mitochondrion] + H+ [mitochondrion] + 3-hydroxy-2-methylpropanoate [mitochondrion] + 1.0443e-06 prot_G8C0H0 [cytoplasm] → H2O [mitochondrion] + 3-hydroxy-2-methylpropanoyl-CoA [mitochondrion]. 3-Hydroxy-2-methylpropanoyl-CoA hydrolase (reversible) (No1), encoded by G8C0H0_TETPH.
- 27.0553 prot_pool → prot_G8C0I1 in the cytoplasm. draw_prot_G8C0I1, encoded by G8C0I1_TETPH.
- 42.041 prot_pool → prot_G8C0I4 in the cytoplasm. draw_prot_G8C0I4, encoded by G8C0I4_TETPH.
- 56.1553 prot_pool → prot_G8C0K5 in the cytoplasm. draw_prot_G8C0K5, encoded by G8C0K5_TETPH.
- 72.7704 prot_pool → prot_G8C0K6 in the cytoplasm. draw_prot_G8C0K6, encoded by G8C0K6_TETPH.
- 29.7097 prot_pool → prot_G8C0L6 in the cytoplasm. draw_prot_G8C0L6, encoded by G8C0L6_TETPH.
- 75.9482 prot_pool → prot_G8C0M6 in the cytoplasm. draw_prot_G8C0M6, encoded by G8C0M6_TETPH.
- 60.4082 prot_pool → prot_G8C0P0 in the cytoplasm. draw_prot_G8C0P0, encoded by G8C0P0_TETPH.
- 64.0948 prot_pool → prot_G8C0P2 in the cytoplasm. draw_prot_G8C0P2, encoded by G8C0P2_TETPH.
- 40.8946 prot_pool → prot_G8C0Q8 in the cytoplasm. draw_prot_G8C0Q8, encoded by G8C0Q8_TETPH.
- 44.2286 prot_pool → prot_G8C0Q9 in the cytoplasm. draw_prot_G8C0Q9, encoded by G8C0Q9_TETPH.
- 60.0345 prot_pool → prot_G8C0T8 in the cytoplasm. draw_prot_G8C0T8, encoded by G8C0T8_TETPH.
- 64.0089 prot_pool → prot_G8C0V3 in the cytoplasm. draw_prot_G8C0V3, encoded by G8C0V3_TETPH.
- 80.0348 prot_pool → prot_G8C0X5 in the cytoplasm. draw_prot_G8C0X5, encoded by G8C0X5_TETPH.
- 32.6322 prot_pool → prot_G8C0Y7 in the cytoplasm. draw_prot_G8C0Y7, encoded by G8C0Y7_TETPH.
- pmet_r_4152 [mitochondrion] + 4.1459e-08 prot_G8C0Y7 [cytoplasm] → ferroheme b [mitochondrion] + Apocytochrome c [mitochondrion]. Cytochrome c apocytochrome-c-lyase (No1), encoded by G8C0Y7_TETPH.
- ferroheme b + Apocytochrome c → pmet_r_4152_REV in the mitochondrion. Cytochrome c apocytochrome-c-lyase (reversible) (arm), encoded by G8C0Y7_TETPH or G8C1C3_TETPH.
- 4.1459e-08 prot_G8C0Y7 [cytoplasm] + pmet_r_4152_REV [mitochondrion] → Cytochrome c [mitochondrion]. Cytochrome c apocytochrome-c-lyase (reversible) (No1), encoded by G8C0Y7_TETPH.
- Cytochrome c → pmet_r_4152 in the mitochondrion. Cytochrome c apocytochrome-c-lyase (arm), encoded by G8C0Y7_TETPH or G8C1C3_TETPH.
- pmet_r_4152 [mitochondrion] + 4.1459e-08 prot_G8C1C3 [cytoplasm] → ferroheme b [mitochondrion] + Apocytochrome c [mitochondrion]. Cytochrome c apocytochrome-c-lyase (No2), encoded by G8C1C3_TETPH.
- 4.1459e-08 prot_G8C1C3 [cytoplasm] + pmet_r_4152_REV [mitochondrion] → Cytochrome c [mitochondrion]. Cytochrome c apocytochrome-c-lyase (reversible) (No2), encoded by G8C1C3_TETPH.
- 108.238 prot_pool → prot_G8C0Z7 in the cytoplasm. draw_prot_G8C0Z7, encoded by G8C0Z7_TETPH.
- 45.9948 prot_pool → prot_G8C109 in the cytoplasm. draw_prot_G8C109, encoded by G8C109_TETPH.
- 44.6999 prot_pool → prot_G8C114 in the cytoplasm. draw_prot_G8C114, encoded by G8C114_TETPH.
- 61.9866 prot_pool → prot_G8C171 in the cytoplasm. draw_prot_G8C171, encoded by G8C171_TETPH.
- 39.1338 prot_pool → prot_G8C189 in the cytoplasm. draw_prot_G8C189, encoded by G8C189_TETPH.
- 31.6634 prot_pool → prot_G8C1C3 in the cytoplasm. draw_prot_G8C1C3, encoded by G8C1C3_TETPH.
- 19.6843 prot_pool → prot_G8C1D1 in the cytoplasm. draw_prot_G8C1D1, encoded by G8C1D1_TETPH.
- 39.4551 prot_pool → prot_G8C1D7 in the cytoplasm. draw_prot_G8C1D7, encoded by G8C1D7_TETPH.
- 41.7688 prot_pool → prot_G8C1D9 in the cytoplasm. draw_prot_G8C1D9, encoded by G8C1D9_TETPH.
- 34.0459 prot_pool → prot_G8C1E2 in the cytoplasm. draw_prot_G8C1E2, encoded by G8C1E2_TETPH.
- 20.519 prot_pool → prot_G8C1G5 in the cytoplasm. draw_prot_G8C1G5, encoded by G8C1G5_TETPH.
- H2O + ribonucleoside 5'-triphosphate + 6.1866e-07 prot_G8C1G5 → diphosphate + H+ + ribonucleoside 5'-phosphate in the cytoplasm. nucleoside-triphosphate diphosphohydrolase (No1), encoded by G8C1G5_TETPH.
- dTTP + H2O + 6.1866e-07 prot_G8C1G5 → diphosphate + dTMP + H+ in the cytoplasm. dTTP diphosphohydrolase (No1), encoded by G8C1G5_TETPH.
- H2O + 2'-deoxyribonucleoside 5'-triphosphate + 6.1866e-07 prot_G8C1G5 → diphosphate + H+ + 2'-deoxyribonucleoside 5'-phosphate in the cytoplasm. Inosine triphosphate pyrophosphatase (ITPase) (Inosine triphosphatase) (EC 3.6.1.9) (Hydroxylaminopurine sensitivity protein 1) (Non-canonical purine NTP pyrophosphatase) (Non-standard purine NTP pyrophosphatase) (Nucleoside-triphosphate diphosphatase) (Nucleoside-triphosphate pyrophosphatase) (NTPase) (No1), encoded by G8C1G5_TETPH.
- diphosphate + H+ + 2'-deoxyribonucleoside 5'-phosphate + 3.5162e-06 prot_G8C1G5 → H2O + 2'-deoxyribonucleoside 5'-triphosphate in the cytoplasm. Inosine triphosphate pyrophosphatase (ITPase) (Inosine triphosphatase) (EC 3.6.1.9) (Hydroxylaminopurine sensitivity protein 1) (Non-canonical purine NTP pyrophosphatase) (Non-standard purine NTP pyrophosphatase) (Nucleoside-triphosphate diphosphatase) (Nucleoside-triphosphate pyrophosphatase) (NTPase) (reversible) (No1), encoded by G8C1G5_TETPH.
- 61.6422 prot_pool → prot_G8C1H5 in the cytoplasm. draw_prot_G8C1H5, encoded by G8C1H5_TETPH.
- 135.951 prot_pool → prot_G8C1I3 in the cytoplasm. draw_prot_G8C1I3, encoded by G8C1I3_TETPH.
- pmet_r_4181 [cytoplasm] + 7.8468e-07 prot_G8C1I3 [cytoplasm] → ADP [cytoplasm] + H+ [cytoplasm] + phosphate [cytoplasm] + Mn(2+) [endoplasmic reticulum]. Manganese-transporting ATPase 1 (EC 3.6.3.-) (No2), encoded by G8C1I3_TETPH.
- ADP [cytoplasm] + H+ [cytoplasm] + phosphate [cytoplasm] + Mn(2+) [endoplasmic reticulum] → pmet_r_4181_REV [cytoplasm]. Manganese-transporting ATPase 1 (EC 3.6.3.-) (reversible) (arm), encoded by G8C1I4_TETPH or G8C1I3_TETPH.
- 2.8842e-07 prot_G8C1I4 + pmet_r_4181_REV → ATP + H2O + Mn(2+) in the cytoplasm. Manganese-transporting ATPase 1 (EC 3.6.3.-) (reversible) (No1), encoded by G8C1I4_TETPH.
- H+ [cytoplasm] + Mn(2+) [cytoplasm] → H+ [extracellular] + Mn(2+) [extracellular]. Mn(2+) transport (reversible), encoded by G8BQI4_TETPH or G8BU77_TETPH or G8BMI1_TETPH or G8BNJ4_TETPH or G8BWD8_TETPH or G8BQ63_TETPH or G8C0I0_TETPH or G8BNR5_TETPH. NOTES:added for BiomassUpdate (PR #174)
- H+ [extracellular] + Mn(2+) [extracellular] → H+ [cytoplasm] + Mn(2+) [cytoplasm]. Mn(2+) transport, encoded by G8BQI4_TETPH or G8BU77_TETPH or G8BMI1_TETPH or G8BNJ4_TETPH or G8BWD8_TETPH or G8BQ63_TETPH or G8C0I0_TETPH or G8BNR5_TETPH. NOTES:added for BiomassUpdate (PR #174)
- ATP + H2O + Mn(2+) → pmet_r_4181 in the cytoplasm. Manganese-transporting ATPase 1 (EC 3.6.3.-) (arm), encoded by G8C1I4_TETPH or G8C1I3_TETPH.
- pmet_r_4181 [cytoplasm] + 7.8468e-07 prot_G8C1I4 [cytoplasm] → ADP [cytoplasm] + H+ [cytoplasm] + phosphate [cytoplasm] + Mn(2+) [endoplasmic reticulum]. Manganese-transporting ATPase 1 (EC 3.6.3.-) (No1), encoded by G8C1I4_TETPH.
- 2.8842e-07 prot_G8C1I3 + pmet_r_4181_REV → ATP + H2O + Mn(2+) in the cytoplasm. Manganese-transporting ATPase 1 (EC 3.6.3.-) (reversible) (No2), encoded by G8C1I3_TETPH.
- 104.091 prot_pool → prot_G8C1I4 in the cytoplasm. draw_prot_G8C1I4, encoded by G8C1I4_TETPH.
- 54.1572 prot_pool → prot_G8C1J1 in the cytoplasm. draw_prot_G8C1J1, encoded by G8C1J1_TETPH.
- 32.7101 prot_pool → prot_G8C1L5 in the cytoplasm. draw_prot_G8C1L5, encoded by G8C1L5_TETPH.
- 23.0791 prot_pool → prot_G8C1L7 in the cytoplasm. draw_prot_G8C1L7, encoded by G8C1L7_TETPH.
- 29.092 prot_pool → prot_G8C1L9 in the cytoplasm. draw_prot_G8C1L9, encoded by G8C1L9_TETPH.
- 44.1624 prot_pool → prot_G8C1P0 in the cytoplasm. draw_prot_G8C1P0, encoded by G8C1P0_TETPH.
- 81.0517 prot_pool → prot_G8C1Q4 in the cytoplasm. draw_prot_G8C1Q4, encoded by G8C1Q4_TETPH.
- 53.9201 prot_pool → prot_G8C1S7 in the cytoplasm. draw_prot_G8C1S7, encoded by G8C1S7_TETPH.
- 40.794 prot_pool → prot_G8C1U0 in the cytoplasm. draw_prot_G8C1U0, encoded by G8C1U0_TETPH.
- 57.1891 prot_pool → prot_G8C1U1 in the cytoplasm. draw_prot_G8C1U1, encoded by G8C1U1_TETPH.
- 52.2824 prot_pool → prot_G8C1U4 in the cytoplasm. draw_prot_G8C1U4, encoded by G8C1U4_TETPH.
- 113.733 prot_pool → prot_G8C1V7 in the cytoplasm. draw_prot_G8C1V7, encoded by G8C1V7_TETPH.
- 34.2166 prot_pool → prot_G8C1X5 in the cytoplasm. draw_prot_G8C1X5, encoded by G8C1X5_TETPH.
- H2O + 4-nitrophenyl phosphate + 2.572e-06 prot_G8C1X5 → H+ + phosphate + 4-nitrophenol in the cytoplasm. 4-nitrophenyl phosphate phosphohydrolase (No1), encoded by G8C1X5_TETPH.
- H+ + phosphate + 4-nitrophenol + 2.572e-06 prot_G8C1X5 → H2O + 4-nitrophenyl phosphate in the cytoplasm. 4-nitrophenyl phosphate phosphohydrolase (reversible) (No1), encoded by G8C1X5_TETPH.
- 48.5466 prot_pool → prot_G8C1X6 in the cytoplasm. draw_prot_G8C1X6, encoded by G8C1X6_TETPH.
- 58.8073 prot_pool → prot_G8C1X9 in the cytoplasm. draw_prot_G8C1X9, encoded by G8C1X9_TETPH.
- 52.1819 prot_pool → prot_G8C204 in the cytoplasm. draw_prot_G8C204, encoded by G8C204_TETPH.
- 38.7228 prot_pool → prot_G8C218 in the cytoplasm. draw_prot_G8C218, encoded by G8C218_TETPH.
- 43.2532 prot_pool → prot_G8C242 in the cytoplasm. draw_prot_G8C242, encoded by G8C242_TETPH.
- 23.2833 prot_pool → prot_G8C282 in the cytoplasm. draw_prot_G8C282, encoded by G8C282_TETPH.
- 38.1619 prot_pool → prot_G8C2C6 in the cytoplasm. draw_prot_G8C2C6, encoded by G8C2C6_TETPH.
- 65.2043 prot_pool → prot_G8C2E9 in the cytoplasm. draw_prot_G8C2E9, encoded by G8C2E9_TETPH.
- 57.75 prot_pool → prot_G8C2G1 in the cytoplasm. draw_prot_G8C2G1, encoded by G8C2G1_TETPH.
- 61.7052 prot_pool → prot_G8C2G3 in the cytoplasm. draw_prot_G8C2G3, encoded by G8C2G3_TETPH.
- 37.7277 prot_pool → prot_G8C2G6 in the cytoplasm. draw_prot_G8C2G6, encoded by G8C2G6_TETPH.
- 2',3'-cyclic AMP + H+ + H2O → adenosine 2'-phosphate in the cytoplasm. ADP-ribose 2,3-cyclic phosphodiesterase (EC 3.1.4.37), encoded by G8BNX0_TETPH.
- adenosine 2'-phosphate + H2O → adenosine + phosphate in the cytoplasm. alkaline phosphatase (EC 3.1.3.-), no gene assigned. NOTES: added after the Biolog update (PR #149); rhea:37343;adenosine 2'-phosphate_P Source
- adenosine 2'-phosphate [cytoplasm] + H+ [cytoplasm] → H+ [extracellular] + adenosine 2'-phosphate [extracellular]. Adenosine- 2'-Monophosphate transport in via proton symport (reversible), no gene assigned. NOTES: added after the Biolog update (PR #149); seed:rxn05721;CMP_P Source
- H+ [extracellular] + adenosine 2'-phosphate [extracellular] → adenosine 2'-phosphate [cytoplasm] + H+ [cytoplasm]. Adenosine- 2'-Monophosphate transport in via proton symport, no gene assigned. NOTES: added after the Biolog update (PR #149); seed:rxn05721;CMP_P Source
- D-arabinono-1,4-lactone + oxygen → dehydro-D-arabinono-1,4-lactone + hydrogen peroxide in the cytoplasm. D-arabinono-1,4-lactone oxidase (EC 1.1.3.37), encoded by G8BX95_TETPH.
- dehydro-D-arabinono-1,4-lactone + hydrogen peroxide → D-arabinono-1,4-lactone + oxygen in the cytoplasm. D-arabinono-1,4-lactone oxidase (reversible) (EC 1.1.3.37), encoded by G8BX95_TETPH.
- D-arabinose + NAD → D-arabinono-1,4-lactone + H+ + NADH in the cytoplasm. D-arabinose 1-dehydrogenase (NAD) (EC 1.1.1.116), encoded by G8BRN3_TETPH.
- H2O [cytoplasm] + spermidine [cytoplasm] + ubiquinone-6 [mitochondrion] → 4-aminobutanal [cytoplasm] + trimethylenediamine [cytoplasm] + ubiquinol-6 [mitochondrion]. deoxyhypusine synthase, cytosolic/mitochondrial (EC 2.5.1.46), encoded by G8BSL9_TETPH.
- 4-aminobutanal [cytoplasm] → 4-aminobutanal [mitochondrion]. 4-aminobutanal transport, no gene assigned.
- 4-aminobutanal [mitochondrion] → 4-aminobutanal [cytoplasm]. 4-aminobutanal transport (reversible), no gene assigned.
- 4-aminobutanal + H2O + NAD → gamma-aminobutyrate + 2 H+ + NADH in the cytoplasm. 4-aminobutanal:NAD+ 1-oxidoreductase; 4-aminobutyraldehyde:NAD+ oxidoreductase (EC 1.2.1.3), encoded by G8BW49_TETPH or G8BVZ9_TETPH. NOTES: added after new annotation (PR #142)
- geranylgeranyl diphosphate + isopentenyl diphosphate → diphosphate + pentaprenyl diphosphate in the cytoplasm. geranylgeranyltranstransferase, no gene assigned.
- pentaprenyl diphosphate [cytoplasm] → pentaprenyl diphosphate [mitochondrion]. pentaprenyl diphosphate transport, no gene assigned.
- pentaprenyl diphosphate [mitochondrion] → pentaprenyl diphosphate [cytoplasm]. pentaprenyl diphosphate transport (reversible), no gene assigned.
- 2 glutathione + hydrogen peroxide → glutathione disulfide + 2 H2O in the mitochondrion. glutathione peroxidase, mitochondria, encoded by G8C029_TETPH.
- glutathione disulfide + 2 H2O → 2 glutathione + hydrogen peroxide in the mitochondrion. glutathione peroxidase, mitochondria (reversible), encoded by G8C029_TETPH.
- H2O + L-asparagine → ammonium + L-aspartate in the extracellular. L-asparaginase (EC 3.5.1.1), encoded by G8BSM6_TETPH.
- cis-aconitate → trans-aconitate in the mitochondrion. spontaneous cis-aconitate(3-) to trans-aconitate, no gene assigned.
- trans-aconitate → cis-aconitate in the mitochondrion. spontaneous cis-aconitate(3-) to trans-aconitate (reversible), no gene assigned.
- cis-aconitate → trans-aconitate in the cytoplasm. spontaneous cis-aconitate(3-) to trans-aconitate, no gene assigned.
- trans-aconitate → cis-aconitate in the cytoplasm. spontaneous cis-aconitate(3-) to trans-aconitate (reversible), no gene assigned.
- CoA + ATP + behenate → docosanoyl-CoA + AMP + diphosphate in the endoplasmic reticulum membrane. fatty-acid--CoA ligase (behenate), ER membrane, encoded by G8C0E6_TETPH.
- docosanoyl-CoA + AMP + diphosphate → CoA + ATP + behenate in the endoplasmic reticulum membrane. fatty-acid--CoA ligase (behenate), ER membrane (reversible), encoded by G8C0E6_TETPH.
- docosanoyl-CoA [endoplasmic reticulum membrane] → docosanoyl-CoA [cytoplasm]. docosanoyl-CoA transport, cytoplasm-ER membrane (reversible), no gene assigned.
- docosanoyl-CoA [cytoplasm] → docosanoyl-CoA [endoplasmic reticulum membrane]. docosanoyl-CoA transport, cytoplasm-ER membrane, no gene assigned.
- docosanoyl-CoA [cytoplasm] → docosanoyl-CoA [lipid particle]. docosanoyl-CoA transport, lipid particle-cytoplasm (reversible), no gene assigned.
- docosanoyl-CoA [lipid particle] → docosanoyl-CoA [cytoplasm]. docosanoyl-CoA transport, lipid particle-cytoplasm, no gene assigned.
- docosanoyl-CoA [cytoplasm] → docosanoyl-CoA [cell envelope]. docosanoyl-CoA transport, cell envelope-cytoplasm (reversible), no gene assigned.
- docosanoyl-CoA [cell envelope] → docosanoyl-CoA [cytoplasm]. docosanoyl-CoA transport, cell envelope-cytoplasm, no gene assigned.
- diphosphate + AMP + docosanoyl-CoA → CoA + ATP + behenate in the lipid particle. fatty-acid--CoA ligase (behenate), lipid particle (reversible), encoded by G8C0E6_TETPH.
- CoA + ATP + behenate → diphosphate + AMP + docosanoyl-CoA in the lipid particle. fatty-acid--CoA ligase (behenate), lipid particle, encoded by G8C0E6_TETPH.
- CoA + ATP + lignoceric acid → tetracosanoyl-CoA + AMP + diphosphate in the endoplasmic reticulum membrane. fatty-acid--CoA ligase (lignoceric acid), ER membrane, encoded by G8C0E6_TETPH.
- tetracosanoyl-CoA + AMP + diphosphate → CoA + ATP + lignoceric acid in the endoplasmic reticulum membrane. fatty-acid--CoA ligase (lignoceric acid), ER membrane (reversible), encoded by G8C0E6_TETPH.
- lignoceric acid [endoplasmic reticulum membrane] → lignoceric acid [lipid particle]. lignoceric acid transport, ER membrane-lipid particle, no gene assigned.
- CoA + ATP + lignoceric acid → diphosphate + AMP + tetracosanoyl-CoA in the lipid particle. fatty-acid--CoA ligase (lignoceric acid), lipid particle, encoded by G8C0E6_TETPH.
- tetracosanoyl-CoA [lipid particle] → tetracosanoyl-CoA [cytoplasm]. tetracosanoyl-CoA transport, lipid particle-cytoplasm, no gene assigned.
- tetracosanoyl-CoA [cytoplasm] → tetracosanoyl-CoA [endoplasmic reticulum]. tetracosanoyl-CoA transport, no gene assigned.
- tetracosanoyl-CoA [endoplasmic reticulum] → tetracosanoyl-CoA [cytoplasm]. tetracosanoyl-CoA transport (reversible), no gene assigned.
- tetracosanoyl-CoA [cytoplasm] → tetracosanoyl-CoA [endoplasmic reticulum membrane]. tetracosanoyl-CoA transport, cytoplasm-ER membrane, no gene assigned.
- tetracosanoyl-CoA [endoplasmic reticulum membrane] → tetracosanoyl-CoA [cytoplasm]. tetracosanoyl-CoA transport, cytoplasm-ER membrane (reversible), no gene assigned.
- tetracosanoyl-CoA [cytoplasm] → tetracosanoyl-CoA [lipid particle]. tetracosanoyl-CoA transport, lipid particle-cytoplasm (reversible), no gene assigned.
- diphosphate + AMP + tetracosanoyl-CoA → CoA + ATP + lignoceric acid in the lipid particle. fatty-acid--CoA ligase (lignoceric acid), lipid particle (reversible), encoded by G8C0E6_TETPH.
- lignoceric acid [lipid particle] → lignoceric acid [endoplasmic reticulum membrane]. lignoceric acid transport, ER membrane-lipid particle (reversible), no gene assigned.
- lignoceric acid [endoplasmic reticulum membrane] → lignoceric acid [endoplasmic reticulum]. lignoceric acid transport, ER membrane-ER, no gene assigned.
- lignoceric acid [endoplasmic reticulum] → lignoceric acid [endoplasmic reticulum membrane]. lignoceric acid transport, ER membrane-ER (reversible), no gene assigned.
- lignoceric acid [endoplasmic reticulum membrane] → lignoceric acid [cell envelope]. lignoceric acid transport, cell envelope-ER membrane (reversible), no gene assigned.
- lignoceric acid [cell envelope] → lignoceric acid [endoplasmic reticulum membrane]. lignoceric acid transport, cell envelope-ER membrane, no gene assigned.
- tetracosanoyl-CoA [cytoplasm] → tetracosanoyl-CoA [cell envelope]. tetracosanoyl-CoA transport, cell envelope-cytoplasm (reversible), no gene assigned.
- tetracosanoyl-CoA [cell envelope] → tetracosanoyl-CoA [cytoplasm]. tetracosanoyl-CoA transport, cell envelope-cytoplasm, no gene assigned.
- CoA + ATP + cerotic acid → hexacosanoyl-CoA + AMP + diphosphate in the endoplasmic reticulum membrane. fatty-acid--CoA ligase (cerotic acid), ER membrane, encoded by G8C0E6_TETPH.
- hexacosanoyl-CoA + AMP + diphosphate → CoA + ATP + cerotic acid in the endoplasmic reticulum membrane. fatty-acid--CoA ligase (cerotic acid), ER membrane (reversible), encoded by G8C0E6_TETPH.
- cerotic acid [endoplasmic reticulum membrane] → cerotic acid [lipid particle]. cerotic acid transport, ER membrane-lipid particle, no gene assigned.
- CoA + ATP + cerotic acid → diphosphate + AMP + hexacosanoyl-CoA in the lipid particle. fatty-acid--CoA ligase (cerotic acid), lipid particle, encoded by G8C0E6_TETPH.
- hexacosanoyl-CoA [lipid particle] → hexacosanoyl-CoA [cytoplasm]. hexacosanoyl-CoA transport, lipid particle-cytoplasm, no gene assigned.
- hexacosanoyl-CoA [cytoplasm] → hexacosanoyl-CoA [endoplasmic reticulum]. hexacosanoyl-CoA transport, no gene assigned.
- hexacosanoyl-CoA [endoplasmic reticulum] → hexacosanoyl-CoA [cytoplasm]. hexacosanoyl-CoA transport (reversible), no gene assigned.
- hexacosanoyl-CoA [cytoplasm] → hexacosanoyl-CoA [endoplasmic reticulum membrane]. hexacosanoyl-CoA transport, cytoplasm-ER membrane, no gene assigned.